TRNA-queuosine biosynthesis in Quisquiliibacterium transsilvanicum

Class: tRNA modification. Proteins placed by automatic annotation (unreviewed entries).

Member: preQ1 synthase (EC 1.7.1.13). Genes: queF (HNQ70_000509, A0A7W8HG25)
  7-aminomethyl-7-carbaguanine + 2 NADP(+) = 7-cyano-7-carbaguanine + 2 NADPH + 3 H(+) [RHEA:13409]
Member: tRNA-guanosine(34) preQ1 transglycosylase (EC 2.4.2.29). Genes: tgt (HNQ70_001494, A0A7W8M8X8)
  7-aminomethyl-7-carbaguanine + guanosine(34) in tRNA = 7-aminomethyl-7-carbaguanosine(34) in tRNA + guanine [RHEA:24104]
Member: S-adenosylmethionine:tRNA ribosyltransferase-isomerase (EC 2.4.99.17). Genes: queA (HNQ70_001493, A0A7W8M853)
  7-aminomethyl-7-carbaguanosine(34) in tRNA + S-adenosyl-L-methionine = epoxyqueuosine(34) in tRNA + adenine + L-methionine + 2 H(+) [RHEA:32155]
Member: epoxyqueuosine reductase (EC 1.17.99.6). Genes: queG (HNQ70_001450, A0A7W8HHP4)
  epoxyqueuosine(34) in tRNA + AH2 = queuosine(34) in tRNA + A + H2O [RHEA:32159]
